Succinyl-CoA degradation in Geothermobacter hydrogeniphilus

Class: Ketone metabolism. Proteins placed by automatic annotation (unreviewed entries).

Other members. Genes: B5V00_14445 (A0A1X0XT33)
